Organism: Amycolatopsis decaplanina DSM 44594. Proteins placed by automatic annotation (unreviewed entries).

Sub-pathway: L-kynurenine from L-tryptophan
Step 1 of 2: tryptophan 2,3-dioxygenase (EC 1.13.11.11). Genes: kynA (H074_30702, M2WVK1)
  L-tryptophan + O2 = N-formyl-L-kynurenine [RHEA:24536]

Pathway: L-tryptophan degradation via kynurenine pathway (amino-acid degradation) in Amycolatopsis decaplanina DSM 44594.
